Isopentenyl diphosphate biosynthesis via DXP pathway in Burkholderia diffusa

Class: Isoprenoid biosynthesis. Proteins placed by automatic annotation (unreviewed entries).

Sub-pathway: isopentenyl diphosphate from 1-deoxy-D-xylulose 5-phosphate
Step 1 of 6: 1-deoxy-D-xylulose-5-phosphate reductoisomerase (EC 1.1.1.267). Genes: dxr (BDI24065_05895, A0A6P2QGE8)
  2-C-methyl-D-erythritol 4-phosphate + NADP(+) = 1-deoxy-D-xylulose 5-phosphate + NADPH + H(+) [RHEA:13717]
Step 2 of 6: 2-C-methyl-D-erythritol 4-phosphate cytidylyltransferase (EC 2.7.7.60). Genes: ispD (BDI24065_05952, A0A6P2QXV6)
  2-C-methyl-D-erythritol 4-phosphate + CTP + H(+) = 4-CDP-2-C-methyl-D-erythritol + diphosphate [RHEA:13429]
Step 3 of 6: 4-(cytidine 5'-diphospho)-2-C-methyl-D-erythritol kinase (EC 2.7.1.148). Genes: ispE (BDI24065_00242, A0A6P2GWZ5)
  4-CDP-2-C-methyl-D-erythritol + ATP = 4-CDP-2-C-methyl-D-erythritol 2-phosphate + ADP + H(+) [RHEA:18437]
Step 4 of 6: 2-C-methyl-D-erythritol 2,4-cyclodiphosphate synthase (EC 4.6.1.12). Genes: ispF (BDI24065_05953, A0A6P2QU13)
  4-CDP-2-C-methyl-D-erythritol 2-phosphate = 2-C-methyl-D-erythritol 2,4-cyclic diphosphate + CMP [RHEA:23864]
Step 5 of 6: (E)-4-hydroxy-3-methylbut-2-enyl-diphosphate synthase (flavodoxin) (EC 1.17.7.3). Genes: ispG (BDI24065_05044, A0A6P2PB83)
  (2E)-4-hydroxy-3-methylbut-2-enyl diphosphate + oxidized [flavodoxin] + H2O + 2 H(+) = 2-C-methyl-D-erythritol 2,4-cyclic diphosphate + reduced [flavodoxin] [RHEA:43604]
Step 6 of 6: 4-hydroxy-3-methylbut-2-enyl diphosphate reductase (EC 1.17.7.4). Genes: ispH (BDI24065_05699, A0A6P2QCX6)
  isopentenyl diphosphate + 2 oxidized [2Fe-2S]-[ferredoxin] + H2O = (2E)-4-hydroxy-3-methylbut-2-enyl diphosphate + 2 reduced [2Fe-2S]-[ferredoxin] + 2 H(+) [RHEA:24488]
  dimethylallyl diphosphate + 2 oxidized [2Fe-2S]-[ferredoxin] + H2O = (2E)-4-hydroxy-3-methylbut-2-enyl diphosphate + 2 reduced [2Fe-2S]-[ferredoxin] + 2 H(+) [RHEA:24825]
Step 6 of 6: 4-hydroxy-3-methylbut-2-enyl diphosphate reductase (EC 1.17.7.4). Genes: ispH (BDI24065_02081, A0A6P2JUK2)
  dimethylallyl diphosphate + 2 oxidized [2Fe-2S]-[ferredoxin] + H2O = (2E)-4-hydroxy-3-methylbut-2-enyl diphosphate + 2 reduced [2Fe-2S]-[ferredoxin] + 2 H(+) [RHEA:24825]
  isopentenyl diphosphate + 2 oxidized [2Fe-2S]-[ferredoxin] + H2O = (2E)-4-hydroxy-3-methylbut-2-enyl diphosphate + 2 reduced [2Fe-2S]-[ferredoxin] + 2 H(+) [RHEA:24488]
